Organism: Komagataeibacter swingsii. Proteins placed by automatic annotation (unreviewed entries).

Member: lipid IVA 3-deoxy-D-manno-octulosonic acid transferase (EC 2.4.99.12). Genes: CFR76_03585 (A0A2V4RNU6)
  lipid IVA (E. coli) + CMP-3-deoxy-beta-D-manno-octulosonate = alpha-Kdo-(2->6)-lipid IVA (E. coli) + CMP + H(+) [RHEA:28066]

Pathway: LPS core biosynthesis (bacterial outer membrane biogenesis) in Komagataeibacter swingsii.
